# "misc > nitrilases, nitrile lyases, berberine bridge enzymes, reticuline oxidases, troponine reductases;misc > short chain dehydrogenase/reductase (SDR)"

Organism: Chlamydomonas reinhardtii
Source: MapMan bin assignment (MapMan 3, JGI v5.5)

Genes assigned to this bin (1):
- CHLRE_17g731850v5 (uncharacterized protein)

Parent bin: "misc > nitrilases, nitrile lyases, berberine bridge enzymes, reticuline oxidases, troponine reductases;misc
